AMP biosynthesis via de novo pathway in Halopseudomonas yangmingensis

Class: Purine metabolism. Proteins placed by automatic annotation (unreviewed entries).

Sub-pathway: AMP from IMP
Step 1 of 2: adenylosuccinate synthase (EC 6.3.4.4). Genes: purA (SAMN05216217_10333, A0A1I4PRD8)
  IMP + L-aspartate + GTP = N(6)-(1,2-dicarboxyethyl)-AMP + GDP + phosphate + 2 H(+) [RHEA:15753]
Step 2 of 2: adenylosuccinate lyase (EC 4.3.2.2). Genes: SAMN05216217_104188 (A0A1I4QK24)
  (2S)-2-[5-amino-1-(5-phospho-beta-D-ribosyl)imidazole-4-carboxamido]succinate = 5-amino-1-(5-phospho-beta-D-ribosyl)imidazole-4-carboxamide + fumarate [RHEA:23920]
  N(6)-(1,2-dicarboxyethyl)-AMP = fumarate + AMP [RHEA:16853]
